Organism: Venturia nashicola. Proteins placed by automatic annotation (unreviewed entries).

Sub-pathway: L-alpha-aminoadipate from 2-oxoglutarate
Step 1 of 5: homocitrate synthase (EC 2.3.3.14). Genes: E6O75_ATG04655 (A0A4Z1P0J7)
  acetyl-CoA + 2-oxoglutarate + H2O = (2R)-homocitrate + CoA + H(+) [RHEA:12929]
Step 3 of 5: homoaconitate hydratase (EC 4.2.1.36). Genes: E6O75_ATG07516 (A0A4Z1PDW4)
  (2R,3S)-homoisocitrate = cis-homoaconitate + H2O [RHEA:15485]

Sub-pathway: L-lysine from L-alpha-aminoadipate (fungal route)
Step 1 of 3: L-aminoadipate-semialdehyde dehydrogenase (EC 1.2.1.31); L-2-aminoadipate reductase (EC 1.2.1.95). Genes: E6O75_ATG00075 (A0A4Z1PSN6)
  (S)-2-amino-6-oxohexanoate + NAD(+) + H2O = L-2-aminoadipate + NADH + 2 H(+) [RHEA:12308]
  (S)-2-amino-6-oxohexanoate + NADP(+) + H2O = L-2-aminoadipate + NADPH + 2 H(+) [RHEA:12304]
  (S)-2-amino-6-oxohexanoate + AMP + diphosphate + NADP(+) = L-2-aminoadipate + NADPH + ATP + H(+) [RHEA:46936]
Step 3 of 3: saccharopine dehydrogenase (NAD(+), L-lysine-forming) (EC 1.5.1.7). Genes: E6O75_ATG00717 (A0A4Z1PWZ6)
  L-saccharopine + NAD(+) + H2O = L-lysine + 2-oxoglutarate + NADH + H(+) [RHEA:12440]

Pathway: L-lysine biosynthesis via AAA pathway (amino-acid biosynthesis) in Venturia nashicola.
